A KEGG organism pathway
Organism: Dromaius novaehollandiae (emu) (Eukaryotes > Animals > Birds > Palaeognathae)
The steps and any description are KEGG's general ones. This genome's genes are matched to them by orthology.

Genes:
- EEF1A2 (112979033): elongation factor 1-alpha 2 [K03231]
- EEF1A1 (112984428): elongation factor 1-alpha 1 [K03231]
- SENP2 (112993013): sentrin-specific protease 2 isoform X1 [K03345; EC 3.4.22.68]
- NMD3 (112986466): 60S ribosomal export protein NMD3 [K07562]
- RAN (112980453): GTP-binding nuclear protein Ran [K07936]
- TPR (112983706): nucleoprotein TPR [K09291]
- UBE2I (112991426): ubiquitin-conjugating enzyme E2 I [K10577]
- SUMO2 (112982525): small ubiquitin-related modifier [K12160]
- 112988700: small ubiquitin-related modifier [K12160]
- SUMO1 (112989177): small ubiquitin-related modifier [K12160]
- 112981363: E3 SUMO-protein ligase RanBP2 [K12172; EC 2.3.2.-]
- RBM8A (112994406): RNA-binding protein 8A [K12876]
- MAGOH (112986605): protein mago nashi [K12877]
- THOC1 (112997032): THO complex subunit 1 [K12878]
- THOC2 (112997235): THO complex subunit 2 [K12879]
- THOC3 (112996972): THO complex subunit 3 [K12880]
- NCBP1 (112989809): nuclear cap-binding protein subunit 1 [K12882]
- NCBP2 (112981682): nuclear cap-binding protein subunit 2 [K12883]
- 112989714: nuclear cap-binding protein subunit 2 [K12883]
- EIF4A3 (112989402): eukaryotic initiation factor 4A-III [K13025; EC 5.6.2.7]
- PNN (112995438): pinin [K13114]
- SNUPN (112992495): snurportin-1 [K13151]
- SRRM1 (112982054): serine/arginine repetitive matrix protein 1 [K13171]
- THOC5 (112994680): THO complex subunit 5 [K13174]
- THOC7 (112989778): THO complex subunit 7 [K13176]
- SEC13 (112982914): protein SEC13 homolog [K14004]
- NXF1 (112996197): nuclear RNA export factor 1 [K14284]
- NXT2 (112992575): NTF2-related export protein 2 isoform X1 [K14285]
- XPOT (112978719): exportin-T [K14288]
- XPO5 (112997107): exportin-5 [K14289]
- XPO1 (112980004): exportin-1 [K14290]
- PHAX (112992378): phosphorylated adapter RNA export protein [K14291]
- KPNB1 (112992138): importin subunit beta-1 isoform X1 [K14293]
- PYM1 (112994197): partner of Y14 and mago [K14294]
- NUP50 (112991517): nuclear pore complex protein Nup50 [K14295]
- NUP153 (112985841): nuclear pore complex protein Nup153 [K14296]
- NUP98 (112993981): nuclear pore complex protein Nup98-Nup96 [K14297]
- RAE1 (112984221): mRNA export factor [K14298]
- NUP133 (112993532): nuclear pore complex protein Nup133 [K14300]
- NUP107 (112983321): nuclear pore complex protein Nup107 [K14301]
- NUP37 (112995059): nuclear pore complex protein Nup37 [K14302]
- NUP160 (112993464): nuclear pore complex protein Nup160 [K14303]
- NUP85 (112982455): nuclear pore complex protein Nup85 [K14304]
- NUP43 (112989884): nuclear pore complex protein Nup43 [K14305]
- NUP62CL (112990488): nuclear pore complex protein Nup62 [K14306]
- NUP58 (112988385): nucleoporin p58/p45 [K14307]
- NUP54 (112985148): nuclear pore complex protein Nup54 [K14308]
- NUP93 (112990424): nuclear pore complex protein Nup93 [K14309]
- NUP205 (112988775): nuclear pore complex protein Nup205 [K14310]
- NUP188 (112989568): nuclear pore complex protein Nup188 [K14311]
- NUP155 (112983585): nuclear pore complex protein Nup155 [K14312]
- NUP35 (112989226): nuclear pore complex protein Nup53 [K14313]
- NUP210 (112982855): nuclear pore complex protein Nup210 [K14314]
- NUP210L (112994386): nuclear pore complex protein Nup210 [K14314]
- NDC1 (112986160): nucleoporin NDC1 [K14315]
- POM121 (112989627): nuclear pore complex protein Nup121 [K14316]
- NUP214 (112984163): nuclear pore complex protein Nup214 [K14317]
- NUP88 (112987371): nuclear pore complex protein Nup88 [K14318]
- RANGAP1 (112984387): Ran GTPase-activating protein 1 [K14319]
- AAAS (112994910): aladin [K14320]
- NUP42 (112986062): nucleoporin-like protein 2 [K14321]
- CASC3 (112996765): protein CASC3 [K14323]
- SAP18 (112988370): histone deacetylase complex subunit SAP18 [K14324]
- RNPS1 (112983379): RNA-binding protein with serine-rich domain 1 [K14325]
- UPF1 (112992322): regulator of nonsense transcripts 1 [K14326; EC 5.6.2.5, 5.6.2.3]
- UPF2 (112994760): regulator of nonsense transcripts 2 [K14327]
- UPF3A (112981368): regulator of nonsense transcripts 3 [K14328]
- UPF3B (112997193): regulator of nonsense transcripts 3 [K14328]
- KPNA6 (112982097): importin subunit alpha-6/7 [K15042]
- KPNA5 (112997464): importin subunit alpha-6/7 [K15042]
- KPNA7 (112980382): importin subunit alpha-1/8 [K15043]
- KPNA2 (112982593): importin subunit alpha-1/8 [K15043]
- TNPO3 (112994182): transportin-3 [K15436]
- CSE1L (112986971): exportin-2 (importin alpha re-exporter) [K18423]
- XPO7 (112996672): exportin-7 [K18460]
- 112990633: ATP-dependent RNA helicase DDX19A [K18655; EC 5.6.2.7]
- GLE1 (112989562): nucleoporin GLE1 [K18723]
- TNPO1 (112988736): transportin-1 [K18752]
- IPO8 (112993347): importin-8 [K18755]
- IPO5 (112994823): importin-5 [K20222]
- IPO7 (112985680): importin-7 [K20223]
- IPO9 (112983850): importin-9 [K20224]
- TMEM33 (112979449): transmembrane protein 33 [K20724]
- KPNA4 (112986457): importin subunit alpha-4/3 [K23583]
- KPNA3 (112988143): importin subunit alpha-4/3 [K23583]
- KPNA1 (112985927): importin subunit alpha-5 [K23940]
- AHCTF1 (112984629): protein ELYS [K25129]
- IPO11 (112987041): importin-11 [K25201]
- XPO4 (112988381): exportin-4 [K25203]
- XPO6 (112986899): exportin-6 [K25204]

Name of this pathway: Nucleocytoplasmic transport - Dromaius novaehollandiae (emu)
KEGG pathway dne03013
Class: Genetic Information Processing > Translation
